IMP biosynthesis via de novo pathway in Prosthecodimorpha hirschii

Class: Purine metabolism. Proteins placed by automatic annotation (unreviewed entries).

Sub-pathway: IMP from 5-formamido-1-(5-phospho-D-ribosyl)imidazole-4-carboxamide
Step 1 of 1: IMP cyclohydrolase (EC 3.5.4.10); phosphoribosylaminoimidazolecarboxamide formyltransferase (EC 2.1.2.3). Genes: purH (ABB55_16660, A0A0P6VR17)
  IMP + H2O = 5-formamido-1-(5-phospho-D-ribosyl)imidazole-4-carboxamide [RHEA:18445]
  (6R)-10-formyltetrahydrofolate + 5-amino-1-(5-phospho-beta-D-ribosyl)imidazole-4-carboxamide = 5-formamido-1-(5-phospho-D-ribosyl)imidazole-4-carboxamide + (6S)-5,6,7,8-tetrahydrofolate [RHEA:22192]

Sub-pathway: N(1)-(5-phospho-D-ribosyl)glycinamide from 5-phospho-alpha-D-ribose 1-diphosphate
Step 1 of 2: amidophosphoribosyltransferase (EC 2.4.2.14). Genes: purF (ABB55_26345, A0A0P6VXG3)
  5-phospho-beta-D-ribosylamine + L-glutamate + diphosphate = 5-phospho-alpha-D-ribose 1-diphosphate + L-glutamine + H2O [RHEA:14905]
Step 2 of 2: phosphoribosylamine--glycine ligase (EC 6.3.4.13). Genes: purD (ABB55_20065, A0A0P6VSN0)
  5-phospho-beta-D-ribosylamine + glycine + ATP = N(1)-(5-phospho-beta-D-ribosyl)glycinamide + ADP + phosphate + H(+) [RHEA:17453]

Sub-pathway: N(2)-formyl-N(1)-(5-phospho-D-ribosyl)glycinamide from N(1)-(5-phospho-D-ribosyl)glycinamide (10-formyl THF route)
Step 1 of 1: phosphoribosylglycinamide formyltransferase 1 (EC 2.1.2.2). Genes: purN (ABB55_26205, A0A0P6VUZ4)
  N(1)-(5-phospho-beta-D-ribosyl)glycinamide + (6R)-10-formyltetrahydrofolate = N(2)-formyl-N(1)-(5-phospho-beta-D-ribosyl)glycinamide + (6S)-5,6,7,8-tetrahydrofolate + H(+) [RHEA:15053]

Sub-pathway: 5-amino-1-(5-phospho-D-ribosyl)imidazole from N(2)-formyl-N(1)-(5-phospho-D-ribosyl)glycinamide
Step 1 of 2: phosphoribosylformylglycinamidine synthase (EC 6.3.5.3). Genes: purS (ABB55_26525, A0A0P6W880), purL (ABB55_26510, A0A0P6WA47)
  N(2)-formyl-N(1)-(5-phospho-beta-D-ribosyl)glycinamide + L-glutamine + ATP + H2O = 2-formamido-N(1)-(5-O-phospho-beta-D-ribosyl)acetamidine + L-glutamate + ADP + phosphate + H(+) [RHEA:17129]
Step 1 of 2: phosphoribosylformylglycinamidine synthase (EC 6.3.5.3); glutaminase (EC 3.5.1.2). Genes: purQ (ABB55_26520, A0A0P6VW71)
  N(2)-formyl-N(1)-(5-phospho-beta-D-ribosyl)glycinamide + L-glutamine + ATP + H2O = 2-formamido-N(1)-(5-O-phospho-beta-D-ribosyl)acetamidine + L-glutamate + ADP + phosphate + H(+) [RHEA:17129]
  L-glutamine + H2O = L-glutamate + NH4(+) [RHEA:15889]
Step 2 of 2: phosphoribosylformylglycinamidine cyclo-ligase (EC 6.3.3.1). Genes: purM (ABB55_26200, A0A0P6WII1)
  2-formamido-N(1)-(5-O-phospho-beta-D-ribosyl)acetamidine + ATP = 5-amino-1-(5-phospho-beta-D-ribosyl)imidazole + ADP + phosphate + H(+) [RHEA:23032]

Sub-pathway: 5-amino-1-(5-phospho-D-ribosyl)imidazole-4-carboxylate from 5-amino-1-(5-phospho-D-ribosyl)imidazole (N5-CAIR route)
Step 1 of 2: 5-(carboxyamino)imidazole ribonucleotide synthase (EC 6.3.4.18). Genes: purK (ABB55_08115, A0A0P6VIZ8)
  5-amino-1-(5-phospho-beta-D-ribosyl)imidazole + hydrogencarbonate + ATP = 5-carboxyamino-1-(5-phospho-D-ribosyl)imidazole + ADP + phosphate + 2 H(+) [RHEA:19317]
Step 2 of 2: 5-(carboxyamino)imidazole ribonucleotide mutase (EC 5.4.99.18). Genes: purE (ABB55_08110, A0A0P6VWY6)
  5-carboxyamino-1-(5-phospho-D-ribosyl)imidazole + H(+) = 5-amino-1-(5-phospho-D-ribosyl)imidazole-4-carboxylate [RHEA:13193]

Sub-pathway: 5-amino-1-(5-phospho-D-ribosyl)imidazole-4-carboxamide from 5-amino-1-(5-phospho-D-ribosyl)imidazole-4-carboxylate
Step 1 of 2: phosphoribosylaminoimidazolesuccinocarboxamide synthase (EC 6.3.2.6). Genes: purC (ABB55_26530, A0A0P6VVS7)
  5-amino-1-(5-phospho-D-ribosyl)imidazole-4-carboxylate + L-aspartate + ATP = (2S)-2-[5-amino-1-(5-phospho-beta-D-ribosyl)imidazole-4-carboxamido]succinate + ADP + phosphate + 2 H(+) [RHEA:22628]
Step 2 of 2: adenylosuccinate lyase (EC 4.3.2.2). Genes: ABB55_26555 (A0A0P6WKT2)
  N(6)-(1,2-dicarboxyethyl)-AMP = fumarate + AMP [RHEA:16853]
  (2S)-2-[5-amino-1-(5-phospho-beta-D-ribosyl)imidazole-4-carboxamido]succinate = 5-amino-1-(5-phospho-beta-D-ribosyl)imidazole-4-carboxamide + fumarate [RHEA:23920]

Sub-pathway: formate from 10-formyl-5,6,7,8-tetrahydrofolate
Step 1 of 1: formyltetrahydrofolate deformylase (EC 3.5.1.10). Genes: purU (ABB55_05050, A0A0P6WAU8)
  (6R)-10-formyltetrahydrofolate + H2O = (6S)-5,6,7,8-tetrahydrofolate + formate + H(+) [RHEA:19833]
